MDP0000230456 targets
Malus domestica, PlantRegMap

Method: promoter scan with the factor's binding motif, no further support

Genes with the motif in their promoter (777):
MDP0000318568, MDP0000881502, MDP0000786461, MDP0000197469, MDP0000208958, MDP0000459281, MDP0000821909, MDP0000168540, MDP0000235302, MDP0000176491, MDP0000150162, MDP0000201387, MDP0000221160, MDP0000175433, MDP0000224946, MDP0000240127, MDP0000199257, MDP0000319171, MDP0000196125, MDP0000339787, MDP0000842877, MDP0000235438, MDP0000207126, MDP0000170450, MDP0000294529,
MDP0000507084, MDP0000147448, MDP0000203726, MDP0000185799, MDP0000388882, MDP0000443290, MDP0000168888, MDP0000150466, MDP0000163120, MDP0000184815, MDP0000934517, MDP0000161306, MDP0000130988, MDP0000228481, MDP0000548065, MDP0000135168, MDP0000211728, MDP0000243706, MDP0000200319, MDP0000300597, MDP0000255452, MDP0000857322, MDP0000140140, MDP0000304945, MDP0000740024,
MDP0000782908, MDP0000242371, MDP0000148177, MDP0000900004, MDP0000644255, MDP0000170739, MDP0000312014, MDP0000176750, MDP0000262326, MDP0000286396, MDP0000286856, MDP0000271137, MDP0000258905, MDP0000215106, MDP0000201796, MDP0000087841, MDP0000235376, MDP0000556958, MDP0000221859, MDP0000171241, MDP0000155199, MDP0000717184, MDP0000164799, MDP0000308193, MDP0000927762,
MDP0000296577, MDP0000541606, MDP0000545249, MDP0000302145, MDP0000363176, MDP0000572590, MDP0000875752, MDP0000535555, MDP0000294294, MDP0000277011, MDP0000917298, MDP0000696314, MDP0000180785, MDP0000273603, MDP0000293203, MDP0000813716, MDP0000214727, MDP0000418416, MDP0000493602, MDP0000194268, MDP0000306680, MDP0000319790, MDP0000216487, MDP0000247970, MDP0000252008,
MDP0000754445, MDP0000609421, MDP0000218066, MDP0000214111, MDP0000303626, MDP0000305474, MDP0000138172, MDP0000231890, MDP0000394813, MDP0000613960, MDP0000216333, MDP0000207770, MDP0000241543, MDP0000293124, MDP0000702868, MDP0000243895, MDP0000287039, MDP0000896053, MDP0000181621, MDP0000271088, MDP0000905389, MDP0000951501, MDP0000269352, MDP0000125368, MDP0000322270,
MDP0000125411, MDP0000124776, MDP0000252805, MDP0000151008, MDP0000315892, MDP0000155284, MDP0000185177, MDP0000399053, MDP0000186806, MDP0000411365, MDP0000168238, MDP0000195382, MDP0000276875, MDP0000122308, MDP0000317368, MDP0000235313, MDP0000306783, MDP0000138612, MDP0000250943, MDP0000751976, MDP0000269988, MDP0000281291, MDP0000311696, MDP0000265793, MDP0000318055,
MDP0000342589, MDP0000224610, MDP0000131205, MDP0000137364, MDP0000381514, MDP0000172108, MDP0000171691, MDP0000219532, MDP0000921891, MDP0000306176, MDP0000247737, MDP0000301871, MDP0000191865, MDP0000183195, MDP0000178921, MDP0000640226, MDP0000181827, MDP0000268288, MDP0000123443, MDP0000176292, MDP0000255203, MDP0000813996, MDP0000169680, MDP0000235104, MDP0000275571,
MDP0000239646, MDP0000469230, MDP0000559733, MDP0000258717, MDP0000245366, MDP0000297417, MDP0000164489, MDP0000274955, MDP0000288165, MDP0000252919, MDP0000282918, MDP0000644076, MDP0000312773, MDP0000251812, MDP0000258660, MDP0000265601, MDP0000453695, MDP0000206966, MDP0000543161, MDP0000388735, MDP0000174715, MDP0000397638, MDP0000359596, MDP0000449711, MDP0000279491,
MDP0000244004, MDP0000465593, MDP0000308822, MDP0000225010, MDP0000249824, MDP0000909457, MDP0000225397, MDP0000377327, MDP0000264119, MDP0000267894, MDP0000487152, MDP0000317635, MDP0000655939, MDP0000701945, MDP0000773033, MDP0000322261, MDP0000263877, MDP0000271337, MDP0000281540, MDP0000209845, MDP0000617526, MDP0000124617, MDP0000293712, MDP0000294776, MDP0000402954,
MDP0000194672, MDP0000169567, MDP0000499667, MDP0000775229, MDP0000744777, MDP0000259088, MDP0000764262, MDP0000429251, MDP0000923024, MDP0000137339, MDP0000622758, MDP0000167255, MDP0000907164, MDP0000161027, MDP0000358482, MDP0000724004, MDP0000186175, MDP0000129942, MDP0000744552, MDP0000222627, MDP0000188323, MDP0000356161, MDP0000715346, MDP0000186509, MDP0000291936,
MDP0000250908, MDP0000302068, MDP0000132429, MDP0000353366, MDP0000302471, MDP0000386613, MDP0000635687, MDP0000298042, MDP0000207573, MDP0000131913, MDP0000327836, MDP0000248159, MDP0000351024, MDP0000227203, MDP0000217197, MDP0000253370, MDP0000287580, MDP0000186315, MDP0000521331, MDP0000296162, MDP0000313123, MDP0000845882, MDP0000316000, MDP0000950363, MDP0000451696,
MDP0000647569, MDP0000218268, MDP0000140095, MDP0000322279, MDP0000288959, MDP0000210109, MDP0000229876, MDP0000178452, MDP0000126728, MDP0000322696, MDP0000414786, MDP0000122487, MDP0000286732, MDP0000226787, MDP0000137042, MDP0000192572, MDP0000172414, MDP0000284756, MDP0000273608, MDP0000132819, MDP0000322548, MDP0000421526, MDP0000120691, MDP0000145440, MDP0000813186,
MDP0000264138, MDP0000235446, MDP0000367295, MDP0000318715, MDP0000244350, MDP0000570186, MDP0000158634, MDP0000572534, MDP0000168366, MDP0000319456, MDP0000212307, MDP0000815242, MDP0000167107, MDP0000484628, MDP0000464809, MDP0000666604, MDP0000165724, MDP0000215300, MDP0000118949, MDP0000301506, MDP0000367711, MDP0000121756, MDP0000316701, MDP0000152434, MDP0000772938,
MDP0000913958, MDP0000627387, MDP0000168681, MDP0000805630, MDP0000254512, MDP0000553601, MDP0000270677, MDP0000118890, MDP0000822540, MDP0000254944, MDP0000871206, MDP0000228457, MDP0000226828, MDP0000338141, MDP0000231646, MDP0000175821, MDP0000395089, MDP0000214087, MDP0000237232, MDP0000293492, MDP0000507934, MDP0000171027, MDP0000785794, MDP0000363002, MDP0000308129,
MDP0000223669, MDP0000431977, MDP0000360837, MDP0000144491, MDP0000119568, MDP0000119364, MDP0000127915, MDP0000802715, MDP0000236500, MDP0000833759, MDP0000133922, MDP0000753870, MDP0000218581, MDP0000146033, MDP0000157852, MDP0000396030, MDP0000225211, MDP0000119544, MDP0000341745, MDP0000285570, MDP0000265782, MDP0000450178, MDP0000653407, MDP0000179541, MDP0000296528,
MDP0000168728, MDP0000223201, MDP0000310202, MDP0000700383, MDP0000283470, MDP0000274492, MDP0000250967, MDP0000759666, MDP0000506346, MDP0000290919, MDP0000275191, MDP0000177228, MDP0000235628, MDP0000171230, MDP0000149369, MDP0000368178, MDP0000562257, MDP0000358442, MDP0000203495, MDP0000201088, MDP0000257557, MDP0000523361, MDP0000228735, MDP0000152545, MDP0000182715,
MDP0000320028, MDP0000217023, MDP0000622600, MDP0000236977, MDP0000723417, MDP0000451698, MDP0000128153, MDP0000170005, MDP0000830926, MDP0000250286, MDP0000884621, MDP0000280645, MDP0000716576, MDP0000188687, MDP0000264728, MDP0000614851, MDP0000279220, MDP0000148571, MDP0000844128, MDP0000172965, MDP0000261096, MDP0000140921, MDP0000227189, MDP0000493154, MDP0000738604,
MDP0000209327, MDP0000282614, MDP0000376469, MDP0000226816, MDP0000462149, MDP0000522839, MDP0000326360, MDP0000275411, MDP0000628717, MDP0000010249, MDP0000234834, MDP0000532919, MDP0000194793, MDP0000316890, MDP0000426070, MDP0000277469, MDP0000219296, MDP0000870290, MDP0000894344, MDP0000198072, MDP0000701756, MDP0000520325, MDP0000317482, MDP0000243968, MDP0000271241,
MDP0000234928, MDP0000210335, MDP0000343715, MDP0000411240, MDP0000700875, MDP0000185491, MDP0000284073, MDP0000871207, MDP0000136132, MDP0000279131, MDP0000169745, MDP0000269830, MDP0000808437, MDP0000313080, MDP0000936450, MDP0000290546, MDP0000219593, MDP0000354383, MDP0000538450, MDP0000302297, MDP0000297811, MDP0000337158, MDP0000181630, MDP0000623991, MDP0000584597,
MDP0000206912, MDP0000587753, MDP0000345018, MDP0000128743, MDP0000281141, MDP0000252703, MDP0000354463, MDP0000717305, MDP0000211593, MDP0000321946, MDP0000180580, MDP0000297364, MDP0000617089, MDP0000414898, MDP0000150457, MDP0000338689, MDP0000167223, MDP0000176307, MDP0000260709, MDP0000177485, MDP0000296578, MDP0000424218, MDP0000861630, MDP0000269091, MDP0000290291,
MDP0000747268, MDP0000380952, MDP0000564069, MDP0000859357, MDP0000248822, MDP0000322880, MDP0000263016, MDP0000273465, MDP0000744778, MDP0000143798, MDP0000422652, MDP0000936315, MDP0000194397, MDP0000312806, MDP0000227573, MDP0000489886, MDP0000200818, MDP0000161691, MDP0000452677, MDP0000319226, MDP0000190830, MDP0000159960, MDP0000621193, MDP0000333884, MDP0000175484,
MDP0000166796, MDP0000642998, MDP0000261517, MDP0000744798, MDP0000202137, MDP0000528363, MDP0000170419, MDP0000224968, MDP0000220028, MDP0000584042, MDP0000155667, MDP0000265654, MDP0000222743, MDP0000301464, MDP0000191994, MDP0000950390, MDP0000620733, MDP0000372663, MDP0000141863, MDP0000204575, MDP0000336313, MDP0000242861, MDP0000712095, MDP0000553140, MDP0000767855,
MDP0000800581, MDP0000227870, MDP0000301956, MDP0000244980, MDP0000495592, MDP0000466017, MDP0000347017, MDP0000638489, MDP0000370964, MDP0000121615, MDP0000020140, MDP0000279409, MDP0000237360, MDP0000328147, MDP0000132181, MDP0000167933, MDP0000346569, MDP0000123732, MDP0000549793, MDP0000245007, MDP0000157060, MDP0000231962, MDP0000203813, MDP0000832994, MDP0000312372,
MDP0000459918, MDP0000207937, MDP0000126107, MDP0000131315, MDP0000268929, MDP0000613342, MDP0000305994, MDP0000165797, MDP0000129426, MDP0000243546, MDP0000242830, MDP0000163668, MDP0000238357, MDP0000471541, MDP0000239241, MDP0000267759, MDP0000860098, MDP0000245536, MDP0000919471, MDP0000145452, MDP0000272421, MDP0000288877, MDP0000844211, MDP0000209919, MDP0000184940,
MDP0000830476, MDP0000329008, MDP0000159140, MDP0000155049, MDP0000232174, MDP0000250478, MDP0000434028, MDP0000707712, MDP0000288481, MDP0000334769, MDP0000190959, MDP0000310180, MDP0000432746, MDP0000320460, MDP0000170144, MDP0000258977, MDP0000135642, MDP0000268708, MDP0000857666, MDP0000787842, MDP0000136501, MDP0000081043, MDP0000781875, MDP0000346492, MDP0000764996,
MDP0000198613, MDP0000181929, MDP0000542368, MDP0000355657, MDP0000718689, MDP0000193985, MDP0000226842, MDP0000143633, MDP0000241811, MDP0000284260, MDP0000573485, MDP0000178915, MDP0000281090, MDP0000426154, MDP0000309575, MDP0000213948, MDP0000255111, MDP0000222564, MDP0000358521, MDP0000358525, MDP0000549598, MDP0000119965, MDP0000222814, MDP0000277122, MDP0000130987,
MDP0000361268, MDP0000359786, MDP0000165841, MDP0000372904, MDP0000892057, MDP0000205955, MDP0000537056, MDP0000124775, MDP0000118943, MDP0000731739, MDP0000269485, MDP0000163943, MDP0000710525, MDP0000630500, MDP0000574524, MDP0000141005, MDP0000167228, MDP0000313619, MDP0000298697, MDP0000193992, MDP0000319681, MDP0000208496, MDP0000631302, MDP0000190008, MDP0000172549,
MDP0000392459, MDP0000243243, MDP0000332832, MDP0000851676, MDP0000906162, MDP0000317141, MDP0000339353, MDP0000726192, MDP0000143108, MDP0000893254, MDP0000282946, MDP0000252597, MDP0000318565, MDP0000188164, MDP0000332648, MDP0000129600, MDP0000379861, MDP0000175796, MDP0000134241, MDP0000131659, MDP0000041421, MDP0000289575, MDP0000237864, MDP0000225842, MDP0000155219,
MDP0000826328, MDP0000207407, MDP0000234809, MDP0000128372, MDP0000155349, MDP0000268316, MDP0000210897, MDP0000498039, MDP0000221713, MDP0000124069, MDP0000754682, MDP0000538004, MDP0000119838, MDP0000426630, MDP0000222510, MDP0000471540, MDP0000282062, MDP0000250146, MDP0000148432, MDP0000681131, MDP0000844208, MDP0000208929, MDP0000319220, MDP0000193423, MDP0000486156,
MDP0000292882, MDP0000322319, MDP0000161619, MDP0000855651, MDP0000541073, MDP0000167253, MDP0000454420, MDP0000371858, MDP0000343581, MDP0000720039, MDP0000305861, MDP0000704324, MDP0000151958, MDP0000120387, MDP0000655909, MDP0000171646, MDP0000248140, MDP0000256414, MDP0000349718, MDP0000357863, MDP0000320894, MDP0000167437, MDP0000137294, MDP0000134611, MDP0000138914,
MDP0000252446, MDP0000170246, MDP0000278019, MDP0000504024, MDP0000866265, MDP0000316084, MDP0000600015, MDP0000250722, MDP0000190115, MDP0000186093, MDP0000157191, MDP0000272623, MDP0000180215, MDP0000401910, MDP0000278283, MDP0000951644, MDP0000128058, MDP0000279507, MDP0000125959, MDP0000200164, MDP0000849519, MDP0000159869, MDP0000170712, MDP0000754828, MDP0000128223,
MDP0000222134, MDP0000200792
